Tricarboxylic acid cycle in Mannheimia bovis

Class: Carbohydrate metabolism. Proteins placed by automatic annotation (unreviewed entries).

Sub-pathway: (S)-malate from fumarate
Step 1 of 1: fumarate hydratase (EC 4.2.1.2). Genes: fumC (ICJ55_02675, A0A7H1C3W6)
  (S)-malate = fumarate + H2O [RHEA:12460]

Sub-pathway: isocitrate from oxaloacetate
Step 1 of 2: citrate synthase (unknown stereospecificity) (EC 2.3.3.16); citrate (Si)-synthase (EC 2.3.3.1). Genes: ICJ55_07815 (A0A7H1C100)
  oxaloacetate + acetyl-CoA + H2O = citrate + CoA + H(+) [RHEA:16845]
Step 2 of 2: aconitate hydratase (EC 4.2.1.3); 2-methylisocitrate dehydratase (EC 4.2.1.99). Genes: acnB (ICJ55_07825, A0A7H1C102)
  citrate = D-threo-isocitrate [RHEA:10336]
  (2S,3R)-3-hydroxybutane-1,2,3-tricarboxylate = 2-methyl-cis-aconitate + H2O [RHEA:17941]

Sub-pathway: succinate from succinyl-CoA (ligase route)
Step 1 of 1: succinate--CoA ligase (ADP-forming) (EC 6.2.1.5); succinate--CoA ligase (GDP-forming) (EC 6.2.1.4). Genes: sucC (ICJ55_08530, A0A7H1C1D0), sucD (ICJ55_08535, A0A7H1C1D1)
  succinate + ATP + CoA = succinyl-CoA + ADP + phosphate [RHEA:17661]
  GTP + succinate + CoA = succinyl-CoA + GDP + phosphate [RHEA:22120]
